L-tryptophan biosynthesis in Acinetobacter colistiniresistens

Class: Amino-acid biosynthesis. Proteins placed by automatic annotation (unreviewed entries).

Sub-pathway: L-tryptophan from chorismate
Step 1 of 5: anthranilate synthase (EC 4.1.3.27). Genes: trpE (F889_03828, N9PEQ7)
  chorismate + L-glutamine = anthranilate + pyruvate + L-glutamate + H(+) [RHEA:21732]
Step 2 of 5: anthranilate phosphoribosyltransferase (EC 2.4.2.18). Genes: trpD (F889_01581, N9QXZ3)
  N-(5-phospho-beta-D-ribosyl)anthranilate + diphosphate = 5-phospho-alpha-D-ribose 1-diphosphate + anthranilate [RHEA:11768]
Step 3 of 5: phosphoribosylanthranilate isomerase (EC 5.3.1.24). Genes: trpF (F889_00108, N9RCG9)
  N-(5-phospho-beta-D-ribosyl)anthranilate = 1-(2-carboxyphenylamino)-1-deoxy-D-ribulose 5-phosphate [RHEA:21540]
Step 4 of 5: indole-3-glycerol-phosphate synthase (EC 4.1.1.48). Genes: trpC (F889_01582, N9R717)
  1-(2-carboxyphenylamino)-1-deoxy-D-ribulose 5-phosphate + H(+) = (1S,2R)-1-C-(indol-3-yl)glycerol 3-phosphate + CO2 + H2O [RHEA:23476]
Step 5 of 5: tryptophan synthase (EC 4.2.1.20). Genes: trpB (F889_02897, N9PL82), trpB (F889_00109, N9PTU7), trpA (F889_00117, N9R3E9)
  (1S,2R)-1-C-(indol-3-yl)glycerol 3-phosphate + L-serine = D-glyceraldehyde 3-phosphate + L-tryptophan + H2O [RHEA:10532]
